MapMan bin: Amino acid metabolism > biosynthesis > glutamate family > glutamate-derived amino acids > ornithine > N2-acetylornithine aminotransferase
Species: Triticum dicoccoides
Database: MapMan bin assignment (PLAZA 5.0)
Identifier: 4.1.1.1.1.4
Parent bin: Amino acid metabolism > biosynthesis > glutamate family > glutamate-derived amino acids > ornithine

Genes assigned to this bin (2):
- TRIDC1AG010000
- TRIDC1BG012850
